MapMan bin: Coenzyme metabolism > pyridoxalphosphate biosynthesis > pyridoxal 5'-phosphate synthase complex > synthase component
Species: Lotus japonicus
Database: MapMan bin assignment (PLAZA 5.0)
Identifier: 7.7.1.1
Parent bin: Coenzyme metabolism > pyridoxalphosphate biosynthesis > pyridoxal 5'-phosphate synthase complex

Genes assigned to this bin (2):
- Lj3g0000032
- Lj6g0020527
